# Lipopolysaccharide biosynthesis - Hydrogenobacter thermophilus
KEGG pathway hte00540
Organism: Hydrogenobacter thermophilus (Prokaryotes > Bacteria > Aquificota > Hydrogenobacter)
Derived from the reference map by orthology, which does not show that the pathway is active here.
Class: Metabolism > Glycan biosynthesis and metabolism

Lipopolysaccharide (LPS) is the major component of the outer membrane of Gram-negative bacteria consisting of three domains: a hydrophobic anchor called lipid A, a non-repeating core oligosaccharide (OS) and a repetitive glycan polymer called O-antigen or O-polysaccharide (O-PS). The enzymes for the biosynthesis of lipid A are well conserved among Gram-negative bacterial species. The core OS connecting lipid A with O-antigen is divided into inner and outer parts. Five core types, K-12 and R1-R4, are identified in Escherichia coli, with the common inner part composed of Kdo (ketodeoxyoctulosonic acid) and Hep (heptose) residues and the outer part made of various sugar residues. O-antigen is the most variable part used for serotyping of pathogenic Escherichia coli, where about 170 types are known. All three domains are involved in toxicity, pathogenicity, antimicrobial resistance and other activities.

KDO2-lipid A biosynthesis, Raetz pathway, LpxL-LpxM type (module M00060, partly present):
1) UDP-N-acetyl-alpha-D-glucosamine => UDP-3-O-(3-hydroxytetradecanoyl)-N-acetylglucosamine. (3R)-3-Hydroxytetradecanoyl-[acyl-carrier protein] + UDP-N-acetyl-alpha-D-glucosamine <=> Acyl-carrier protein + UDP-3-O-(3-hydroxytetradecanoyl)-N-acetylglucosamine (R04567, EC 2.3.1.129). Catalysed by UDP-N-acetylglucosamine acyltransferase: Hydth_1892.
2) UDP-3-O-(3-hydroxytetradecanoyl)-N-acetylglucosamine => UDP-3-O-(3-hydroxytetradecanoyl)-D-glucosamine. UDP-3-O-(3-hydroxytetradecanoyl)-N-acetylglucosamine + H2O <=> UDP-3-O-(3-hydroxytetradecanoyl)-D-glucosamine + Acetate (R04587, EC 3.5.1.108). Catalysed by UDP-3-O-[3-hydroxymyristoyl] N-acetylglucosamine deacetylase: Hydth_1826.
3) UDP-3-O-(3-hydroxytetradecanoyl)-D-glucosamine => UDP-2,3-bis(3-hydroxytetradecanoyl)glucosamine. UDP-3-O-(3-hydroxytetradecanoyl)-D-glucosamine + (3R)-3-Hydroxytetradecanoyl-[acyl-carrier protein] <=> UDP-2,3-bis(3-hydroxytetradecanoyl)glucosamine + Acyl-carrier protein (R04550, EC 2.3.1.191). Catalysed by UDP-3-O-[3-hydroxymyristoyl] glucosamine N-acyltransferase: Hydth_0767.
4) UDP-2,3-bis(3-hydroxytetradecanoyl)glucosamine => Lipid X. UDP-2,3-bis(3-hydroxytetradecanoyl)glucosamine + H2O <=> UMP + Lipid X (R04549, EC 3.6.1.54). Catalysed by UDP-2,3-diacylglucosamine hydrolase: Hydth_1079.
5) UDP-2,3-bis(3-hydroxytetradecanoyl)glucosamine + Lipid X => Lipid A disaccharide. UDP-2,3-bis(3-hydroxytetradecanoyl)glucosamine + Lipid X <=> UDP + Lipid A disaccharide (R04606, EC 2.4.1.182). Catalysed by lipid-A-disaccharide synthase: Hydth_0705.
6) Lipid A disaccharide => 2,3,2'3'-Tetrakis(3-hydroxytetradecanoyl)-D-glucosaminyl-1,6-beta-D-glucosamine 1,4'-bisphosphate. Reaction R04657. No gene is listed for this step.
7) 2,3,2'3'-Tetrakis(3-hydroxytetradecanoyl)-D-glucosaminyl-1,6-beta-D-glucosamine 1,4'-bisphosphate => 3-Deoxy-D-manno-octulosonyl-lipid IV(A). 2,3,2'3'-Tetrakis(3-hydroxytetradecanoyl)-D-glucosaminyl-1,6-beta-D-glucosamine 1,4'-bisphosphate + CMP-3-deoxy-D-manno-octulosonate <=> 3-Deoxy-D-manno-octulosonyl-lipid IV(A) + CMP (R04658, EC 2.4.99.12). Catalysed by 3-deoxy-D-manno-octulosonic-acid transferase: Hydth_0675.
8) 3-Deoxy-D-manno-octulosonyl-lipid IV(A) => KDO2-lipid IVA. 3-Deoxy-D-manno-octulosonyl-lipid IV(A) + CMP-3-deoxy-D-manno-octulosonate <=> KDO2-lipid IVA + CMP (R05074, EC 2.4.99.13). Catalysed by 3-deoxy-D-manno-octulosonic-acid transferase: Hydth_0675.
9) KDO2-lipid IVA => Lauroyl-KDO2-lipid IV(A). Reaction R05146. No gene is listed for this step.
10) Lauroyl-KDO2-lipid IV(A) => KDO2-lipid A. Reaction R05075. No gene is listed for this step.

Further reactions:
- D-Arabinose 5-phosphate => 3-Deoxy-D-manno-octulosonate 8-phosphate. 3-Deoxy-D-manno-octulosonate 8-phosphate + Orthophosphate <=> Phosphoenolpyruvate + D-Arabinose 5-phosphate + H2O (R03254, EC 2.5.1.55). Catalysed by 2-dehydro-3-deoxyphosphooctonate aldolase (KDO 8-P synthase): Hydth_1415.
- 3-Deoxy-D-manno-octulosonate 8-phosphate => 3-Deoxy-D-manno-octulosonate. 3-Deoxy-D-manno-octulosonate 8-phosphate + H2O <=> 3-Deoxy-D-manno-octulosonate + Orthophosphate (R03350, EC 3.1.3.45). Catalysed by 3-deoxy-D-manno-octulosonate 8-phosphate phosphatase (KDO 8-P phosphatase): Hydth_1718.
- 3-Deoxy-D-manno-octulosonate => CMP-3-deoxy-D-manno-octulosonate. CTP + 3-Deoxy-D-manno-octulosonate <=> Diphosphate + CMP-3-deoxy-D-manno-octulosonate (R03351, EC 2.7.7.38). Catalysed by 3-deoxy-manno-octulosonate cytidylyltransferase (CMP-KDO synthetase): Hydth_1827.
- Sedoheptulose 7-phosphate <=> D-glycero-beta-D-manno-Heptose 7-phosphate (R05645, EC 5.3.1.28). Catalysed by D-sedoheptulose 7-phosphate isomerase: Hydth_0086.
- D-glycero-beta-D-manno-Heptose 7-phosphate => D-glycero-beta-D-manno-Heptose 1,7-bisphosphate. ATP + D-glycero-beta-D-manno-Heptose 7-phosphate <=> ADP + D-glycero-beta-D-manno-Heptose 1,7-bisphosphate (R05646, EC 2.7.1.167). Catalysed by D-glycero-beta-D-manno-heptose-7-phosphate kinase: Hydth_0437.
- D-glycero-beta-D-manno-Heptose 1-phosphate => ADP-D-glycero-beta-D-manno-heptose. ATP + D-glycero-beta-D-manno-Heptose 1-phosphate <=> Diphosphate + ADP-D-glycero-beta-D-manno-heptose (R05644, EC 2.7.7.70). Catalysed by D-glycero-beta-D-manno-heptose 1-phosphate adenylyltransferase: Hydth_0641.
- ADP-D-glycero-beta-D-manno-heptose <=> ADP-L-glycero-beta-D-manno-heptose (R05176, EC 5.1.3.20). Catalysed by ADP-L-glycero-D-manno-heptose 6-epimerase: Hydth_0292.
- Sedoheptulose 7-phosphate <=> D-glycero-alpha-D-manno-Heptose 7-phosphate (R09769, EC 5.3.1.28). Catalysed by D-sedoheptulose 7-phosphate isomerase: Hydth_0086.
- D-Arabinose 5-phosphate <=> D-Ribulose 5-phosphate (R01530, EC 5.3.1.13). Catalysed by arabinose-5-phosphate isomerase: Hydth_1600.
- 3-Deoxy-D-manno-octulosonyl-lipid IV(A) + CMP-3-deoxy-D-manno-octulosonate <=> Di[3-deoxy-D-manno-octulosonyl]-lipid IV(A) + CMP (R06285, EC 2.4.99.13). Catalysed by 3-deoxy-D-manno-octulosonic-acid transferase: Hydth_0675.

Other genes on the map:
- Hydth_0950: glycosyl transferase family 9 [K02843; EC 2.4.99.24]
